MapMan bin: RNA processing > organelle machinery > pre-mRNA splicing > plastidial RNA splicing > splicing factor (CFM2)
Species: Utricularia gibba
Database: MapMan bin assignment (PLAZA 5.0)
Identifier: 16.11.4.1.2
Parent bin: RNA processing > organelle machinery > pre-mRNA splicing > plastidial RNA splicing

Genes assigned to this bin (1):
- unitig_744.g24347
